A KEGG organism pathway
Organism: Bacillus tequilensis (Prokaryotes > Bacteria > Bacilli > Bacillus)
Derived from the reference map by orthology, which does not show that the pathway is active here.
Only part of this genome's gene assignments is listed here.

Reactions
Digalactosylceramide => Galactosylceramide. Digalactosylceramide + H2O <=> Galactosylceramide + D-Galactose (R04019, EC 3.2.1.22). Catalysed by alpha-galactosidase: G4P54_15355.
alpha-D-Galactosyl-(1->4)-beta-D-galactosyl-(1->4)-beta-D-glucosyl-(1<->1)-ceramide => Lactosylceramide. alpha-D-Galactosyl-(1->4)-beta-D-galactosyl-(1->4)-beta-D-glucosyl-(1<->1)-ceramide + H2O <=> D-Galactose + Lactosylceramide (R03618, EC 3.2.1.22). Catalysed by alpha-galactosidase: G4P54_15355.

The pathway described above: Sphingolipid metabolism - Bacillus tequilensis
KEGG pathway bteq00600
Class: Metabolism > Lipid metabolism
